Tricarboxylic acid cycle in Evansella caseinilytica

Class: Carbohydrate metabolism. Proteins placed by automatic annotation (unreviewed entries).

Sub-pathway: (S)-malate from fumarate
Step 1 of 1: fumarate hydratase (EC 4.2.1.2). Genes: fumC (SAMN05421736_104134, A0A1H3NMU9)
  (S)-malate = fumarate + H2O [RHEA:12460]

Sub-pathway: oxaloacetate from (S)-malate (quinone route)
Step 1 of 1: malate dehydrogenase (quinone) (EC 1.1.5.4). Genes: mqo (SAMN05421736_11866, A0A1H3U4I9)
  (S)-malate + a quinone = a quinol + oxaloacetate [RHEA:46012]

Sub-pathway: isocitrate from oxaloacetate
Step 1 of 2: citrate synthase (unknown stereospecificity) (EC 2.3.3.16); citrate (Si)-synthase (EC 2.3.3.1). Genes: SAMN05421736_112152 (A0A1H3T006), SAMN05421736_116100 (A0A1H3TXN0)
  oxaloacetate + acetyl-CoA + H2O = citrate + CoA + H(+) [RHEA:16845]
Step 2 of 2: aconitate hydratase (EC 4.2.1.3). Genes: SAMN05421736_112151 (A0A1H3SZ86)
  citrate = D-threo-isocitrate [RHEA:10336]

Sub-pathway: succinate from succinyl-CoA (ligase route)
Step 1 of 1: succinate--CoA ligase (ADP-forming) (EC 6.2.1.5); succinate--CoA ligase (GDP-forming) (EC 6.2.1.4). Genes: sucC (SAMN05421736_103143, A0A1H3M7K7), sucD (SAMN05421736_103142, A0A1H3M8V9)
  succinate + ATP + CoA = succinyl-CoA + ADP + phosphate [RHEA:17661]
  GTP + succinate + CoA = succinyl-CoA + GDP + phosphate [RHEA:22120]
